Organism: Paracoccus subflavus. Proteins placed by automatic annotation (unreviewed entries).

Sub-pathway: D-alanine from L-alanine
Step 1 of 1: alanine racemase (EC 5.1.1.1). Genes: alr (EYE42_01580, A0A4Q9G7R6)
  L-alanine = D-alanine [RHEA:20249]

Pathway: D-alanine biosynthesis (amino-acid biosynthesis) in Paracoccus subflavus.
